2-deoxy-D-ribose 1-phosphate degradation in Spirilliplanes yamanashiensis

Class: Carbohydrate degradation. Proteins placed by automatic annotation (unreviewed entries).

Sub-pathway: D-glyceraldehyde 3-phosphate and acetaldehyde from 2-deoxy-alpha-D-ribose 1-phosphate
Step 2 of 2: deoxyribose-phosphate aldolase (EC 4.1.2.4). Genes: deoC (Sya03_55410, A0A8J3YE10)
  2-deoxy-D-ribose 5-phosphate = D-glyceraldehyde 3-phosphate + acetaldehyde [RHEA:12821]
